Organism: Eucalyptus grandis
Source: MapMan bin assignment (PLAZA 5.0)

Genes assigned to this bin (1):
- LOC104455942 (uridine 5'-monophosphate synthase)

MapMan bin: Nucleotide metabolism > pyrimidines > de novo biosynthesis > UMP synthase
Identifier: 6.2.1.5
Parent bin: Nucleotide metabolism > pyrimidines > de novo biosynthesis
